One subsystem of EMBL GEMs Thermaerobacter marianensis DSM 12885, a genome-scale metabolic model of Thermaerobacter marianensis DSM 12885: 18 reactions and 18 genes.
The model file names no subsystems; reactions are grouped by the subsystem or pathway that their identifiers have in BiGG, VMH, KEGG or MetaCyc, so a group may be only a fragment of its pathway.

1. Alcohol dehydrogenase (ethanol, NADP), EC 1.1.1.1, 1.1.1.184, 1.1.1.2
   Ethanol + NADP+ ⇌ Acetaldehyde + H+ + NADPH  (cytosol)
   Genes: WP_013495930.1 or WP_013496507.1

2. Enolase, EC 4.2.1.11
   D-Glycerate 2-phosphate ⇌ H2O + Phosphoenolpyruvate  (cytosol)
   Genes: WP_013496617.1

3. Pyruvate kinase, EC 2.7.1.40
   ADP + H+ + Phosphoenolpyruvate → ATP + Pyruvate  (cytosol)
   Genes: WP_013494809.1 or WP_013495369.1

4. L-lactate dehydrogenase, EC 1.1.1.27
   L-Lactate + NAD+ ⇌ H+ + NADH + Pyruvate  (cytosol)

5. Pyruvate-ferredoxin oxidoreductase, EC 1.2.7.1, 1.2.7.11
   CoA + Pyruvate + 2 Oxidized ferredoxin → Acetyl-CoA + CO2 + H+ + 2 Reduced ferredoxin  (cytosol)

6. Glycine-cleavage complex, EC 1.8.1.4
   NAD+ + Dihydrolipolprotein → H+ + NADH + Lipoylprotein  (cytosol)
   Genes: WP_013496080.1

7. Phosphoglycerate mutase, EC 5.4.2.12
   D-Glycerate 2-phosphate ⇌ 3-Phospho-D-glycerate  (cytosol)
   Genes: WP_013495512.1 or WP_013496618.1

8. Phosphoglycerate kinase, EC 2.7.2.3
   3-Phospho-D-glycerate + ATP ⇌ 3-Phospho-D-glyceroyl phosphate + ADP  (cytosol)
   Genes: WP_013496620.1

9. Glyceraldehyde-3-phosphate dehydrogenase, EC 1.2.1.59
   Glyceraldehyde 3-phosphate + NAD+ + Phosphate ⇌ 3-Phospho-D-glyceroyl phosphate + H+ + NADH  (cytosol)
   Genes: WP_013496621.1

10. Fructose-bisphosphate aldolase, EC 4.1.2.13
   D-Fructose 1,6-bisphosphate ⇌ Dihydroxyacetone phosphate + Glyceraldehyde 3-phosphate  (cytosol)
   Genes: WP_013494889.1

11. Triose-phosphate isomerase, EC 5.3.1.1
   Dihydroxyacetone phosphate ⇌ Glyceraldehyde 3-phosphate  (cytosol)
   Genes: WP_013496620.1 or WP_083816818.1

12. Fructose-bisphosphatase, EC 3.1.3.11
   D-Fructose 1,6-bisphosphate + H2O → D-Fructose 6-phosphate + Phosphate  (cytosol)
   Genes: WP_013494890.1

13. Phosphofructokinase, EC 2.7.1.11
   ATP + D-Fructose 6-phosphate → ADP + D-Fructose 1,6-bisphosphate + H+  (cytosol)
   Genes: WP_042500036.1

14. Glucose-6-phosphate phosphatase, EC 3.1.3.9
   D-Glucose 6-phosphate + H2O → D-Glucose + Phosphate  (cytosol)
   Genes: WP_013495014.1

15. Hexokinase (D-glucose:ATP), EC 2.7.1.2
   ATP + D-Glucose → ADP + D-Glucose 6-phosphate + H+  (cytosol)
   Genes: WP_013494933.1 or WP_013495943.1

16. Glycogen phosphorylase
   Glycogen + Phosphate → D-Glucose 1-phosphate  (cytosol)

17. Glucose-1-phosphate adenylyltransferase, EC 2.7.7.27
   ATP + D-Glucose 1-phosphate + H+ → ADPglucose + Diphosphate  (cytosol)

18. Glycogen synthase (ADPGlc), EC 2.4.1.21
   ADPglucose → ADP + Glycogen + H+  (cytosol)
   Genes: WP_013495781.1

Subsystem: Glycolysis / Gluconeogenesis